Target: RABEPK
Organism: Homo sapiens
Evidence: text mining, prediction, high-throughput screens or automatic expansion of pathway diagrams; not curated as such by hand
Identifier: Q7Z6M1
Protein name: Rab9 effector protein with kelch motifs

Text-mined or predicted regulation:
Transcription factors without a cited paper, each regulates transcription of RABEPK: CEBPA, CTCF, ETS1, GATA3, HNF4A, STAT1, TFAP2C [PAZAR, DoRothEA confidence D]; ELF1 [ENCODE-proximal]; ELF5 [ReMap, DoRothEA confidence D]